# Folate transport and metabolism - Nematostella vectensis (starlet sea anemone)
KEGG pathway nve04981
Organism: Nematostella vectensis (starlet sea anemone) (Eukaryotes > Animals > other Eumetazoa > Cnidarians)
Genes are placed on KEGG's reference pathway by orthology. The organism may not use every step.
Class: Organismal Systems > Digestive system

[Genes]
116604427: proton-coupled folate transporter-like [K14613]
116611626: proton-coupled folate transporter-like [K14613]
5503797: proton-coupled folate transporter [K14613]
5504052: proton-coupled folate transporter [K14613]
5507489: proton-coupled folate transporter [K14613]
5508220: solute carrier family 46 member 3 isoform X1 [K14613]
5510526: proton-coupled folate transporter [K14613]
5511337: proton-coupled folate transporter isoform X1 [K14613]
5514663: proton-coupled folate transporter [K14613]
5521073: proton-coupled folate transporter [K14613]
5521178: proton-coupled folate transporter [K14613]
5509125: 5-formyltetrahydrofolate cyclo-ligase [K01934; EC 6.3.3.2]
5521643: C-1-tetrahydrofolate synthase, cytoplasmic isoform X1 [K00288; EC 1.5.1.5, 3.5.4.9, 6.3.4.3]
5512577: methylenetetrahydrofolate reductase [K25004; EC 1.5.1.53]
5513626: methylenetetrahydrofolate reductase [K25004; EC 1.5.1.53]
5502574: multidrug resistance-associated protein 5 [K05668]
